Predicted complex CD96-CXCL16-TMEM260
Organism: Homo sapiens
Complex Portal accession: CPX-11843

Components:
1. CD96 (T-cell surface protein tactile, UniProt P40200)
2. CXCL16 (C-X-C motif chemokine 16, UniProt Q9H2A7)
3. TMEM260 (Protein O-mannosyl-transferase TMEM260, UniProt Q9NX78)

hu.MAP: huMAP3_04376.1
Evidence: machine learning method evidence used in automatic assertion (ECO:0008004)